Isopentenyl diphosphate biosynthesis via DXP pathway in Mesorhizobium sangaii

Class: Isoprenoid biosynthesis. Proteins placed by automatic annotation (unreviewed entries).

Sub-pathway: isopentenyl diphosphate from 1-deoxy-D-xylulose 5-phosphate
Step 3 of 6: 4-(cytidine 5'-diphospho)-2-C-methyl-D-erythritol kinase (EC 2.7.1.148). Genes: ispE (HNQ71_001019, A0A841PIM0)
  4-CDP-2-C-methyl-D-erythritol + ATP = 4-CDP-2-C-methyl-D-erythritol 2-phosphate + ADP + H(+) [RHEA:18437]
Step 4 of 6: 2-C-methyl-D-erythritol 2,4-cyclodiphosphate synthase (EC 4.6.1.12); 2-C-methyl-D-erythritol 4-phosphate cytidylyltransferase (EC 2.7.7.60). Genes: ispDF (HNQ71_004019, A0A841PSK8)
  4-CDP-2-C-methyl-D-erythritol 2-phosphate = 2-C-methyl-D-erythritol 2,4-cyclic diphosphate + CMP [RHEA:23864]
  2-C-methyl-D-erythritol 4-phosphate + CTP + H(+) = 4-CDP-2-C-methyl-D-erythritol + diphosphate [RHEA:13429]
Step 5 of 6: (E)-4-hydroxy-3-methylbut-2-enyl-diphosphate synthase (flavodoxin) (EC 1.17.7.3). Genes: ispG (HNQ71_005306, A0A841PBD4)
  (2E)-4-hydroxy-3-methylbut-2-enyl diphosphate + oxidized [flavodoxin] + H2O + 2 H(+) = 2-C-methyl-D-erythritol 2,4-cyclic diphosphate + reduced [flavodoxin] [RHEA:43604]
Step 6 of 6: 4-hydroxy-3-methylbut-2-enyl diphosphate reductase (EC 1.17.7.4). Genes: ispH (HNQ71_000946, A0A841PDI4)
  isopentenyl diphosphate + 2 oxidized [2Fe-2S]-[ferredoxin] + H2O = (2E)-4-hydroxy-3-methylbut-2-enyl diphosphate + 2 reduced [2Fe-2S]-[ferredoxin] + 2 H(+) [RHEA:24488]
  dimethylallyl diphosphate + 2 oxidized [2Fe-2S]-[ferredoxin] + H2O = (2E)-4-hydroxy-3-methylbut-2-enyl diphosphate + 2 reduced [2Fe-2S]-[ferredoxin] + 2 H(+) [RHEA:24825]
